Oxidative phosphorylation - Corynebacterium auriscanis
KEGG pathway caus00190
Organism: Corynebacterium auriscanis (Prokaryotes > Bacteria > Actinomycetota > Corynebacterium)
The steps and any description are KEGG's general ones. This genome's genes are matched to them by orthology.
Only part of this genome's gene assignments is listed here.
Class: Metabolism > Energy metabolism

[Reactions]
Succinate + Quinone => Fumarate + Hydroquinone. Quinone + Succinate <=> Hydroquinone + Fumarate (R02164, EC 1.3.5.1). Catalysed by succinate dehydrogenase flavoprotein subunit: frdA (CAURIC_10325); succinate dehydrogenase iron-sulfur subunit: frdB (CAURIC_10320).

[Other genes on the map]
ppa (CAURIC_01895): inorganic pyrophosphatase [K01507; EC 3.6.1.1]
atpB (CAURIC_07270): F-type H+-transporting ATPase subunit a [K02108]
atpF (CAURIC_07260): F-type H+-transporting ATPase subunit b [K02109]
atpE (CAURIC_07265): F-type H+-transporting ATPase subunit c [K02110]
atpA (CAURIC_07250): F-type H+/Na+-transporting ATPase subunit alpha [K02111; EC 7.1.2.2, 7.2.2.1]
atpD (CAURIC_07240): F-type H+/Na+-transporting ATPase subunit beta [K02112; EC 7.1.2.2, 7.2.2.1]
atpH (CAURIC_07255): F-type H+-transporting ATPase subunit delta [K02113]
atpC (CAURIC_07235): F-type H+-transporting ATPase subunit epsilon [K02114]
atpG (CAURIC_07245): F-type H+-transporting ATPase subunit gamma [K02115]
ctaB (CAURIC_05430): heme o synthase [K02257; EC 2.5.1.141]
ctaA (CAURIC_05425): heme a synthase [K02259; EC 1.17.99.9]
ctaD (CAURIC_02940): cytochrome c oxidase subunit I [K02274; EC 7.1.1.9]
ctaC (CAURIC_03975): cytochrome c oxidase subunit II [K02275; EC 7.1.1.9]
ctaE (CAURIC_03990): cytochrome c oxidase subunit III [K02276; EC 7.1.1.9]
qcrC (CAURIC_03995): quinol---cytochrome-c reductase cytochrome c subunit [K03889; EC 7.1.1.8]
aioB (CAURIC_04000): quinol---cytochrome c reductase iron-sulfur subunit [K03890; EC 7.1.1.8]
petB (CAURIC_04005): quinol---cytochrome-c reductase cytochrome b subunit [K03891; EC 7.1.1.8]
CAURIC_01850: Polyphosphate kinase 2 (PPK2) [K22468; EC 2.7.4.34]
CAURIC_08380: Polyphosphate kinase 2 (PPK2) [K22468; EC 2.7.4.34]
ctaF (CAURIC_03980): cytochrome c oxidase subunit IV [K27109; EC 7.1.1.9]

[Modules complete in this genome]
Cytochrome bc1 complex respiratory unit (M00151)
Cytochrome c oxidase, prokaryotes (M00155)
F-type ATPase, prokaryotes and chloroplasts (M00157)
